Organism: Syntrophus aciditrophicus SB, genome GCF_000013405.1 (Thermodesulfobacteriota); 8 of 9 orthologous groups of one pathway present.

- SecA, Preprotein translocase subunit SecA (COG0653): SYN_RS07530 (WP_011417480.1, 841 aa)
- SecB, Preprotein translocase subunit SecB (COG1952): SYN_RS14870 (WP_011415950.1, 148 aa)
- SecE, Preprotein translocase subunit SecE (COG0690): SYN_RS01415 (WP_011416200.1, 71 aa)
- SecG, Protein translocase subunit SecG (COG1314): SYN_RS12890 (WP_011418624.1, 130 aa)
- SecY, Preprotein translocase subunit SecY (COG0201): SYN_RS01565 (WP_011416235.1, 435 aa)
- Srp, Signal recognition particle GTPase Srp/Ffh (COG0541): SYN_RS11095 (WP_011418228.1, 444 aa)
- FtsY, Signal recognition particle GTPase FtsY (COG0552): SYN_RS09570 (WP_041584956.1, 314 aa)
- YidC, Membrane protein insertase Oxa1/YidC/SpoIIIJ (COG0706): SYN_RS05385 (WP_011417048.1, 544 aa)
Not found in this genome: Oxa1 (COG1422)

Pathway or system: Sec pathway.
